Xylan degradation in Streptomyces mimosae

Class: Glycan degradation. Proteins placed by automatic annotation (unreviewed entries).

Other members. Genes: FH607_028795 (A0A5N5ZSN8)
